mRNA surveillance pathway - Lachancea thermotolerans
KEGG pathway lth03015
Organism: Lachancea thermotolerans (Eukaryotes > Fungi > Ascomycetes > Saccharomycetes)
Genes are placed on KEGG's reference pathway by orthology. The organism may not use every step.
Class: Genetic Information Processing > Translation

Interactions and regulation (reference wiring, genes placed by orthology)
* KLTH0E09130g [NCBP1] binds KLTH0H05214g [NCBP2] and KLTH0D05786g [UPF1].
* KLTH0D11594g [CLP1] binds KLTH0E10318g [PCF11].
* The complex of KLTH0F07458g [FIP1L1] + KLTH0G15202g [CPSF3] + KLTH0G12606g [CPSF2] + KLTH0G05984g [CPSF1] + KLTH0D02948g [CPSF4] binds the complex of KLTH0F19294g [PFS2] + KLTH0C00748g [WDR82] + KLTH0D08316g [MPE1] + KLTH0E06314g [PPP1C]/KLTH0G04246g [PPP1C]/KLTH0H05148g [PPP1C] + KLTH0F08360g [REF2] + KLTH0B08250g [SSU72].
* KLTH0D11792g [NXF] binds KLTH0D15158g [MTR2].
* KLTH0D01078g [SYMPK] binds the complex of KLTH0D04158g [CSTF2]/KLTH0D04180g [CSTF2] + KLTH0B04466g [CSTF3].
* KLTH0F18766g [MSI] binds KLTH0G14344g [PABPC].
* KLTH0G15818g [ETF1] binds the complex of KLTH0D05786g [UPF1] + KLTH0E03938g [UPF2] + KLTH0C08426g [UPF3].
* The complex of KLTH0D05786g [UPF1] + KLTH0E03938g [UPF2] + KLTH0C08426g [UPF3] binds KLTH0F09108g [ERF3].
* KLTH0F09108g [ERF3] binds KLTH0G14344g [PABPC].
* KLTH0F17908g [HBS1] binds KLTH0H12474g [PELO].

Genes
* KLTH0E09130g: KLTH0E09130p [K12882]
* KLTH0H05214g: nuclear cap-binding protein subunit CBC2 [K12883]
* KLTH0C08426g: KLTH0C08426p [K14328]
* KLTH0C07964g: ATP-dependent RNA helicase FAL1 [K13025; EC 5.6.2.7]
* KLTH0F15466g: RNA-binding protein YRA1 [K12881]
* KLTH0F17050g: ATP-dependent RNA helicase DBP5 [K18655; EC 5.6.2.7]
* KLTH0E10692g: nucleoporin GLE1 [K18723]
* KLTH0D11792g: KLTH0D11792p [K14284]
* KLTH0D15158g: KLTH0D15158p [K14543]
* KLTH0H15686g: ATP-dependent RNA helicase SUB2 [K12812; EC 5.6.2.7]
* KLTH0H05874g: mRNA (guanine-N7)-methyltransferase [K00565; EC 2.1.1.56]
* KLTH0B02992g: KLTH0B02992p [K14396]
* KLTH0F13090g: KLTH0F13090p [K14396]
* KLTH0D06380g: polynucleotide adenylyltransferase PAP1 [K14376; EC 2.7.7.19]
* KLTH0D11594g: cleavage polyadenylation factor subunit CLP1 [K14399; EC 2.7.1.78]
* KLTH0E10318g: KLTH0E10318p [K14400]
* KLTH0G05984g: cleavage/polyadenylation factor CFT1 [K14401]
* KLTH0G12606g: cleavage polyadenylation factor subunit CFT2 [K14402]
* KLTH0G15202g: cleavage polyadenylation factor subunit YSH1 [K14403; EC 3.1.27.-]
* KLTH0D02948g: cleavage polyadenylation factor RNA-binding subunit YTH1 [K14404]
* KLTH0F07458g: cleavage polyadenylation factor subunit FIP1 [K14405]
* KLTH0D08316g: cleavage polyadenylation factor subunit MPE1 [K15541]
* KLTH0F19294g: cleavage polyadenylation factor subunit PFS2 [K15542]
* KLTH0C00748g: WD-repeat containing protein SWD2 [K14962]
* KLTH0F08360g: RNA-processing protein REF2 [K15543]
* KLTH0E06314g: type 1 serine/threonine-protein phosphatase catalytic subunit GLC7 [K06269; EC 3.1.3.16]
* KLTH0G04246g: salt homeostasis regulator [K06269; EC 3.1.3.16]
* KLTH0H05148g: protein-serine/threonine phosphatase [K06269; EC 3.1.3.16]
* KLTH0B08250g: RNA polymerase II subunit A C-terminal domain phosphatase [K15544; EC 3.1.3.16]
* KLTH0D04158g: KLTH0D04158p [K14407]
* KLTH0D04180g: cleavage polyadenylation factor subunit PTI1 [K14407]
* KLTH0B04466g: cleavage polyadenylation factor subunit RNA14 [K14408]
* KLTH0D01078g: RNA-processing protein PTA1 [K06100]
* KLTH0F18766g: KLTH0F18766p [K14411]
* KLTH0G14344g: polyadenylate-binding protein [K13126]
* KLTH0G15818g: translation termination factor eRF1 [K03265]
* KLTH0F09108g: translation termination factor GTPase eRF3 [K03267]
* KLTH0D05786g: ATP-dependent RNA helicase NAM7 [K14326; EC 5.6.2.5, 5.6.2.3]
* KLTH0E03938g: KLTH0E03938p [K14327]
* KLTH0H02354g: phosphoprotein phosphatase 2A catalytic subunit PPH22 [K04382; EC 3.1.3.16]
* KLTH0D02530g: protein phosphatase 2A structural subunit TPD3 [K03456]
* KLTH0E06534g: protein phosphatase 2A regulatory subunit CDC55 [K04354]
* KLTH0D02904g: protein phosphatase 2A regulatory subunit RTS1 [K11584]
* KLTH0F17908g: KLTH0F17908p [K14416]
* KLTH0H12474g: KLTH0H12474p [K06965]
